Organism: Enterococcus pallens ATCC BAA-351. Proteins placed by automatic annotation (unreviewed entries).

Member: tRNA (guanine(46)-N(7))-methyltransferase (EC 2.1.1.33). Genes: trmB (UAU_04772, R2PTL4)
  guanosine(46) in tRNA + S-adenosyl-L-methionine = N(7)-methylguanosine(46) in tRNA + S-adenosyl-L-homocysteine [RHEA:42708]

Pathway: N(7)-methylguanine-tRNA biosynthesis (trna modification) in Enterococcus pallens ATCC BAA-351.
